Organism: Anthoceros agrestis
Source: MapMan bin assignment (PLAZA 5.0)

Genes assigned to this bin (1):
- AagrBONN_evm.TU.Sc2ySwM_228.1320

MapMan bin: Protein translocation > endoplasmic reticulum > co-translational insertion system > accessory component TPR7
Identifier: 23.3.1.6
Parent bin: Protein translocation > endoplasmic reticulum > co-translational insertion system
